One subsystem of EMBL GEMs Austwickia chelonae NBRC 105200, a genome-scale metabolic model of Austwickia chelonae NBRC 105200: 4 reactions and 4 genes.
The model file names no subsystems; reactions are grouped by the subsystem or pathway that their identifiers have in BiGG, VMH, KEGG or MetaCyc, so a group may be only a fragment of its pathway.

reaction | equation | compartment | EC | gene rule | PMID
2-oxoglutarate synthase (rev) | 2-Oxoglutarate + Coenzyme A + H+ + Oxidized ferredoxin => CO2 + Succinyl-CoA + Reduced ferredoxin | cytosol | 1.2.7.3 | - | -
Pyruvate carboxylase | ATP + Bicarbonate + Pyruvate => ADP + H+ + Oxaloacetate + Phosphate | cytosol | 6.4.1.1 | WP_006502345.1 or WP_006503158.1 | -
Pyruvate dehydrogenase (dihydrolipoamide dehydrogenase) reversible | Nicotinamide adenine dinucleotide + Dihydrolipoamide => H+ + Nicotinamide adenine dinucleotide - reduced + Lipoamide | cytosol | 1.8.1.4 | WP_006503027.1 or WP_040321564.1 | -
Oxoglutarate dehydrogenase (lipoamide) | 2-Oxoglutarate + H+ + Lipoamide <=> CO2 + S Succinyldihydrolipoamide | cytosol | 1.2.4.2 | - | -

Subsystem: TCA cycle